Coenzyme A biosynthesis in Saccharibacillus sacchari DSM 19268

Class: Cofactor biosynthesis. Proteins placed by automatic annotation (unreviewed entries).

Sub-pathway: CoA from (R)-pantothenate
Step 4 of 5: pantetheine-phosphate adenylyltransferase (EC 2.7.7.3). Genes: coaD (SacsacDRAFT_0148, A0A010Z7B5)
  (R)-4'-phosphopantetheine + ATP + H(+) = 3'-dephospho-CoA + diphosphate [RHEA:19801]
